Organism: Mus musculus (translated from human by orthology)

Regulation collected from pathway and interaction resources:
1. Erbb4 (Receptor tyrosine-protein kinase erbB-4) acts on [this gene product] [HPRD, MPPI, PhosphoPoint, SPIKE; PMID 10725395, 17145710]
2. Mast1 (Microtubule-associated serine/threonine-protein kinase 1) acts on [this gene product] [HPRD, PhosphoPoint; PMID 10404183]
3. Mast2 acts on [this gene product] [HPRD, PhosphoPoint; PMID 10404183]
4. Transcription factors without a cited paper, each regulates transcription of [this gene product]: E2f1 [PAZAR, RegNetwork, TRED, DoRothEA confidence A]
5. Phosphorylation at Ser75 by Cdk5 [PhosphoSite]
6. Binding partners, no direction known: Adra1d [HINT, HPRD, IntAct; PMID 16533813, 18468998, 27382054]; Dmd [BioGRID, HINT, HPRD, IntAct, SPIKE; PMID 22937058, 33961781, 8576247, 17145710]; Dtna [HPRD, SPIKE; PMID 12206805, 16713569]; Ptprn [HINT, HPRD, Lit-BM-17, SPIKE; PMID 11043403, 11483505, 16713569]; Utrn [HINT, HPRD, IntAct, SPIKE; PMID 33961781, 35271311, 8576247, 10995443, 17145710]

Target: Sntb2
Identifier: Q61235
Protein name: Beta-2-syntrophin